Histidine metabolism - Kangiella aquimarina
KEGG pathway kam00340
Organism: Kangiella aquimarina (Prokaryotes > Bacteria > other Gammaproteobacteria > Kangiella)
The steps and any description are KEGG's general ones. This genome's genes are matched to them by orthology.
Only part of this genome's gene assignments is listed here.
Class: Metabolism > Amino acid metabolism

Histidine degradation, histidine => N-formiminoglutamate => glutamate (module M00045, complete in this genome):
Step 1: L-Histidine => Urocanate. L-Histidine <=> Urocanate + Ammonia (R01168, EC 4.3.1.3). Catalysed by histidine ammonia-lyase: SR900_02110, hutH (SR900_07045).
Step 2: Urocanate => 4-Imidazolone-5-propanoate. 4-Imidazolone-5-propanoate <=> Urocanate + H2O (R02914, EC 4.2.1.49). Catalysed by urocanate hydratase: hutU (SR900_07050).
Step 3: 4-Imidazolone-5-propanoate => N-Formimino-L-glutamate. 4-Imidazolone-5-propanoate + H2O <=> N-Formimino-L-glutamate (R02288, EC 3.5.2.7). Catalysed by imidazolonepropionase: hutI (SR900_07070).
Step 4: N-Formimino-L-glutamate => N-Formyl-L-glutamate. N-Formimino-L-glutamate + H2O <=> N-Formyl-L-glutamate + Ammonia (R02286, EC 3.5.3.13). Catalysed by formimidoylglutamate deiminase: SR900_07075.
Step 5: N-Formyl-L-glutamate => L-Glutamate. N-Formyl-L-glutamate + H2O <=> Formate + L-Glutamate (R00525, EC 3.5.1.68). Catalysed by N-formylglutamate deformylase: hutG (SR900_07060).

Histidine biosynthesis, PRPP => histidine (module M00026, partly present):
Step 1: 5-Phospho-alpha-D-ribose 1-diphosphate <=> 1-(5-Phospho-D-ribosyl)-ATP. 1-(5-Phospho-D-ribosyl)-ATP + Diphosphate <=> ATP + 5-Phospho-alpha-D-ribose 1-diphosphate (R01071, EC 2.4.2.17). Catalysed by ATP phosphoribosyltransferase: hisG (SR900_10375).
Step 2: 1-(5-Phospho-D-ribosyl)-ATP => Phosphoribosyl-AMP. Reaction R04035.
Step 3: Phosphoribosyl-AMP => 5-(5-Phospho-D-ribosylaminoformimino)-1-(5-phosphoribosyl)-imidazole-4-carboxamide. Reaction R04037.
Step 4: 5-(5-Phospho-D-ribosylaminoformimino)-1-(5-phosphoribosyl)-imidazole-4-carboxamide <=> N-(5'-Phospho-D-1'-ribulosylformimino)-5-amino-1-(5''-phospho-D-ribosyl)-4-imidazolecarboxamide (R04640, EC 5.3.1.16). Catalysed by phosphoribosylformimino-5-aminoimidazole carboxamide ribotide isomerase: hisI (SR900_10350).
Step 5: N-(5'-Phospho-D-1'-ribulosylformimino)-5-amino-1-(5''-phospho-D-ribosyl)-4-imidazolecarboxamide => D-erythro-1-(Imidazol-4-yl)glycerol 3-phosphate. N-(5'-Phospho-D-1'-ribulosylformimino)-5-amino-1-(5''-phospho-D-ribosyl)-4-imidazolecarboxamide + L-Glutamine <=> D-erythro-1-(Imidazol-4-yl)glycerol 3-phosphate + 1-(5'-Phosphoribosyl)-5-amino-4-imidazolecarboxamide + L-Glutamate (R04558, EC 4.3.2.10). Catalysed by imidazole glycerol-phosphate synthase subunit HisF: hisF (SR900_10355); imidazole glycerol-phosphate synthase subunit HisH: hisH (SR900_10360).
Step 6: D-erythro-1-(Imidazol-4-yl)glycerol 3-phosphate => 3-(Imidazol-4-yl)-2-oxopropyl phosphate. D-erythro-1-(Imidazol-4-yl)glycerol 3-phosphate <=> 3-(Imidazol-4-yl)-2-oxopropyl phosphate + H2O (R03457, EC 4.2.1.19). Catalysed by imidazoleglycerol-phosphate dehydratase: hisB (SR900_10365).
Step 7: 3-(Imidazol-4-yl)-2-oxopropyl phosphate <=> L-Histidinol phosphate. L-Histidinol phosphate + 2-Oxoglutarate <=> 3-(Imidazol-4-yl)-2-oxopropyl phosphate + L-Glutamate (R03243, EC 2.6.1.9). Catalysed by histidinol-phosphate aminotransferase: hisC (SR900_10190), SR900_10370.
Step 8: L-Histidinol phosphate => L-Histidinol. Reaction R03013.
Step 9: L-Histidinol => L-Histidinal. L-Histidinol + NAD+ <=> L-Histidinal + NADH + H+ (R03012, EC 1.1.1.23). Catalysed by histidinol dehydrogenase: hisD (SR900_10345).
Step 10: L-Histidinal => L-Histidine. L-Histidinal + H2O + NAD+ <=> L-Histidine + NADH + H+ (R01163, EC 1.1.1.23). Catalysed by histidinol dehydrogenase: hisD.

Further reactions:
L-Glutamate + L-Cysteine => gamma-L-Glutamyl-L-cysteine. ATP + L-Glutamate + L-Cysteine <=> ADP + Orthophosphate + gamma-L-Glutamyl-L-cysteine (R00894, EC 6.3.2.2). Catalysed by glutamate---cysteine ligase: gshA (SR900_10545).
L-Histidine => Hercynine. L-Histidine + 3 S-Adenosyl-L-methionine + H+ <=> Hercynine + 3 S-Adenosyl-L-homocysteine (R01169, EC 2.1.1.44). Catalysed by L-histidine Nalpha-methyltransferase: egtD (SR900_08355).
N-Formyl-L-aspartate => L-Aspartate. N-Formyl-L-aspartate + H2O <=> Formate + L-Aspartate (R00526, EC 3.5.1.15). Catalysed by aspartoacylase: SR900_02460.

Modules complete in this genome:
Histidine degradation, histidine => N-formiminoglutamate => glutamate (M00045)
